Terpenoid backbone biosynthesis in Collimonas fungivorans (strain Ter331)
Subsystem of Path2Models BMID000000142025, a genome-scale metabolic model of Collimonas fungivorans (strain Ter331). It holds 20 reactions and 27 genes.
The model assigns no subsystems; reactions are grouped by the KEGG pathway of their KEGG reaction, so a group may be only a fragment of its pathway. Arrows are two-way because the pipeline did not curate directions.

reaction | equation | compartment | EC | gene rule | PMID
Acetyl-CoA:acetyl-CoA C-acetyltransferase | CoA + acetoacetyl-CoA(4-) <=> 2 acetyl-CoA(4-) | intracellular | 2.3.1.16, 2.3.1.9 | CFU_0489 or CFU_1212 or CFU_3460 or CFU_4265 | -
1-Deoxy-D-xylulose-5-phosphate pyruvate-lyase (carboxylating) | H(+) + pyruvate + D-glyceraldehyde 3-phosphate <=> CO(2) + 1-deoxy-D-xylulose 5-phosphate(2-) | intracellular | 2.2.1.7 | CFU_0734 or MetaCyc_GJNH_740_MONOMER | -
1-Deoxy-D-xylulose-5-phosphate isomeroreductase | H(+) + NADPH + 1-deoxy-D-xylulose 5-phosphate(2-) <=> 2-C-methyl-D-erythritol 4-phosphate(2-) + NADP(+) | intracellular | 1.1.1.267 | CFU_1337 or MetaCyc_GJNH_1344_MONOMER | -
CTP: 2-C-Methyl-D-erythritol 4-phosphate cytidylyltransferase | H(+) + diphosphate(3-) + 4-CDP-2-C-methyl-D-erythritol(2-) <=> H(+) + 2-C-methyl-D-erythritol 4-phosphate(2-) + CTP(3-) | intracellular | 2.7.7.60 | CFU_1791 or MetaCyc_GJNH_1802_MONOMER | -
dimethyallyl diphosphate:NADP+ oxidoreductase | Dimethylallyl diphosphate + H2O + NADP(+) <=> H(+) + NADPH + 1-hydroxy-2-methyl-2-(E)-butenyl 4-diphosphate | intracellular | 1.17.1.2 | CFU_1236 or MetaCyc_GJNH_1243_MONOMER | -
(E)-4-hydroxy-3-methylbut-2-en-1-yl-diphosphate:oxidized ferredoxin oxidoreductase (hydrating) | H(+) + 2-C-methyl-D-erythritol 2,4-cyclic diphosphate(2-) + 2 reduced ferredoxin <=> 2 oxidized ferredoxin + H2O + 1-hydroxy-2-methyl-2-(E)-butenyl 4-diphosphate | intracellular | 1.17.7.1 | CFU_1915 or MetaCyc_GJNH_1928_MONOMER | -
R08210 | Dimethylallyl diphosphate + H2O + NAD(+) <=> H(+) + NADH(2-) + 1-hydroxy-2-methyl-2-(E)-butenyl 4-diphosphate | intracellular | 1.17.1.2 | CFU_1236 | -
isopentenyl-diphosphate:NAD(P)+ oxidoreductase | H2O + NADP(+) + Isopentenyl diphosphate <=> H(+) + NADPH + 1-hydroxy-2-methyl-2-(E)-butenyl 4-diphosphate | intracellular | 1.17.1.2 | CFU_1236 or MetaCyc_GJNH_1243_MONOMER | -
isopentenyl-diphosphate:NAD+ oxidoreductase | H2O + NAD(+) + Isopentenyl diphosphate <=> H(+) + NADH(2-) + 1-hydroxy-2-methyl-2-(E)-butenyl 4-diphosphate | intracellular | 1.17.1.2 | CFU_1236 | -
geranylgeranyl reductase | H(+) + Geranylgeranyl diphosphate + 3 NADPH <=> 3 NADP(+) + Phytyl diphosphate | intracellular | 1.3.1.83 | MetaCyc_GJNH_186_MONOMER | -
2-trans,6-trans-farnesol:NADP+ 1-oxidoreductase | H(+) + (2E,6E)-farnesal + NADPH <=> (2E,6E)-farnesol + NADP(+) | intracellular | 1.1.1.216 | - | -
ATP:4-(Cytidine 5'-diphospho)-2-C-methyl-D-erythritol 2-phosphotransferase | H(+) + 4-CDP-2-C-methyl-D-erythritol 2-phosphate + ADP <=> 4-CDP-2-C-methyl-D-erythritol(2-) + ATP | intracellular | 2.7.1.148 | CFU_0612 or MetaCyc_GJNH_614_MONOMER | -
2-Phospho-4-(cytidine 5'-diphospho)-2-C-methyl-D-erythritol CMP-lyase (cyclizing) | 4-CDP-2-C-methyl-D-erythritol 2-phosphate <=> 2-C-methyl-D-erythritol 2,4-cyclic diphosphate(2-) + CMP | intracellular | 4.6.1.12 | CFU_1792 or MetaCyc_GJNH_1803_MONOMER | -
CAAX protease | H2O + S-Farnesyl protein <=> a peptide + Protein C-terminal S-farnesyl-L-cysteine | intracellular | 3.4.22.-, 3.4.24.84 | CFU_3229 | -
Isopentenyl-diphosphate delta3-delta2-isomerase | Dimethylallyl diphosphate <=> Isopentenyl diphosphate | intracellular | 5.3.3.2 | - | -
GPPSYN-RXN | Dimethylallyl diphosphate + Isopentenyl diphosphate <=> Geranyl diphosphate + diphosphate(3-) | intracellular | 2.5.1.1, 2.5.1.10, 2.5.1.29 | CFU_0733 | -
Geranyl-diphosphate:isopentenyl-diphosphate geranyltrans-transferase | Geranyl diphosphate + Isopentenyl diphosphate <=> diphosphate(3-) + Farnesyl diphosphate | intracellular | 2.5.1.1, 2.5.1.10, 2.5.1.29 | CFU_0733 or MetaCyc_GJNH_739_MONOMER | -
(2E,6E)-farnesyl-diphosphate:isopentenyl-diphosphate cistransferase (adding 8 isopentenyl units) | Farnesyl diphosphate + 8 Isopentenyl diphosphate <=> 8 diphosphate(3-) + Undecaprenyl diphosphate | intracellular | 2.5.1.31 | CFU_1335 or MetaCyc_GJNH_2195_MONOMER or MetaCyc_GJNH_1342_MONOMER | -
(2E,6E)-farnesyl-diphosphate:isopentenyl-diphosphate farnesyltranstransferase (adding 5 isopentenyl units) | Farnesyl diphosphate + 5 Isopentenyl diphosphate <=> 5 diphosphate(3-) + all-trans-Octaprenyl diphosphate | intracellular | 2.5.1.90 | CFU_3920 | -
(2E,6E)-farnesyl-diphosphate:isopentenyl-diphosphate farnesyltranstransferase (adding 4 isopentenyl units) | Farnesyl diphosphate + 4 Isopentenyl diphosphate <=> 4 diphosphate(3-) + all-trans-Heptaprenyl diphosphate | intracellular | 2.5.1.30 | MetaCyc_GJNH_3956_MONOMER | -